Organism: Lolium perenne
Source: MapMan bin assignment (PLAZA 5.0)

Genes assigned to this bin (1):
- V3.Lp_chr4_0G4890

MapMan bin: RNA biosynthesis > RNA polymerase I-dependent transcription > CCG-interacting transcriptional regulator (CBP)
Identifier: 15.2.4
Parent bin: RNA biosynthesis > RNA polymerase I-dependent transcription
